AGORA2 Bacteroides uniformis ERR2230160: Biotin metabolism
Organism: Bacteroides uniformis ERR2230160
4 reactions and 6 genes.

1. 8-amino-7-oxononanoate synthase, EC 2.3.1.47
   L-alanine + H+ + Pimeloyl-CoA <-> 8-Amino-7-oxononanoate + CO2 + CoA  (cytosol)
   Genes: ERR2230160.contigs.RAST.CDS.314 or ERR2230160.contigs.RAST.CDS.4151
   MetaNetX MNXR733

2. adenosylmethionine-8-amino-7-oxononanoate transaminase, EC 2.6.1.62
   8-Amino-7-oxononanoate + S-Adenosyl-L-methionine <-> S-Adenosyl-4-methylthio-2-oxobutanoate + 7,8-Diaminononanoate  (cytosol)
   Genes: ERR2230160.contigs.RAST.CDS.313
   MetaNetX MNXR700

3. dethiobiotin synthase, EC 6.3.3.3
   ATP + CO2 + 7,8-Diaminononanoate -> ADP + Dethiobiotin + 3 H+ + phosphate  (cytosol)
   Genes: ERR2230160.contigs.RAST.CDS.317
   MetaNetX MNXR1455

4. biotin-carboxyl-carrier-protein:carbon-dioxide ligase (ADP-forming)
   Holocarboxylase (biotin covalent bound to Lys residue of apoC) + ATP + Bicarbonate -> ADP + Carboxybiotin-carboxyl-carrier protein + H+ + phosphate  (cytosol)
   Genes: unknown gene and ERR2230160.contigs.RAST.CDS.2736 and ERR2230160.contigs.RAST.CDS.2737 and unknown gene

Genes: ERR2230160.contigs.RAST.CDS.313, ERR2230160.contigs.RAST.CDS.314, ERR2230160.contigs.RAST.CDS.4151, ERR2230160.contigs.RAST.CDS.2736, ERR2230160.contigs.RAST.CDS.2737, ERR2230160.contigs.RAST.CDS.317